Pathway: Cysteine and methionine metabolism - Pseudomonas cavernae
KEGG pathway pcav00270
Organism: Pseudomonas cavernae (Prokaryotes > Bacteria > other Gammaproteobacteria > Pseudomonas)
The steps and any description are KEGG's general ones. This genome's genes are matched to them by orthology.
Only part of this genome's gene assignments is listed here.
Class: Metabolism > Amino acid metabolism

[Methionine salvage pathway (module M00034, complete in this genome)]
1. L-Methionine => S-Adenosyl-L-methionine. Orthophosphate + Diphosphate + S-Adenosyl-L-methionine <=> ATP + L-Methionine + H2O (R00177, EC 2.5.1.6). Catalysed by S-adenosylmethionine synthetase: D3880_01635.
2. S-Adenosyl-L-methionine => S-Adenosylmethioninamine. S-Adenosyl-L-methionine + H+ <=> S-Adenosylmethioninamine + CO2 (R00178, EC 4.1.1.50). Catalysed by S-adenosylmethionine decarboxylase: speD (D3880_02605).
3. S-Adenosylmethioninamine => 5'-Methylthioadenosine. S-Adenosylmethioninamine + Putrescine <=> 5'-Methylthioadenosine + Spermidine (R01920, EC 2.5.1.16). Catalysed by spermidine synthase: D3880_13270.
4. 5'-Methylthioadenosine => 5-Methylthio-D-ribose. Reaction R01401.
5. 5-Methylthio-D-ribose => S-Methyl-5-thio-D-ribose 1-phosphate. Reaction R04143.
- Alternative to steps 4-5: 5'-Methylthioadenosine => S-Methyl-5-thio-D-ribose 1-phosphate. 5'-Methylthioadenosine + Orthophosphate <=> Adenine + S-Methyl-5-thio-D-ribose 1-phosphate (R01402, EC 2.4.2.28). Catalysed by purine-nucleoside/S-methyl-5'-thioadenosine phosphorylase / adenosine deaminase: pgeF (D3880_18940).
6. S-Methyl-5-thio-D-ribose 1-phosphate <=> S-Methyl-5-thio-D-ribulose 1-phosphate (R04420, EC 5.3.1.23). Catalysed by methylthioribose-1-phosphate isomerase: mtnA (D3880_14885).
7. S-Methyl-5-thio-D-ribulose 1-phosphate => 2,3-Diketo-5-methylthiopentyl-1-phosphate. S-Methyl-5-thio-D-ribulose 1-phosphate <=> 2,3-Diketo-5-methylthiopentyl-1-phosphate + H2O (R07392, EC 4.2.1.109). Catalysed by methylthioribulose-1-phosphate dehydratase: D3880_13305.
8. 2,3-Diketo-5-methylthiopentyl-1-phosphate => 2-Hydroxy-3-keto-5-methylthiopentenyl-1-phosphate. Reaction R07393.
9. 2-Hydroxy-3-keto-5-methylthiopentenyl-1-phosphate => 1,2-Dihydroxy-5-(methylthio)pent-1-en-3-one. Reaction R07394.
- Alternative to steps 8-9: 2,3-Diketo-5-methylthiopentyl-1-phosphate => 1,2-Dihydroxy-5-(methylthio)pent-1-en-3-one. 2,3-Diketo-5-methylthiopentyl-1-phosphate + H2O <=> 1,2-Dihydroxy-5-(methylthio)pent-1-en-3-one + Orthophosphate (R07395, EC 3.1.3.77). Catalysed by enolase-phosphatase E1: mtnC (D3880_13295).
10. 1,2-Dihydroxy-5-(methylthio)pent-1-en-3-one => 4-Methylthio-2-oxobutanoic acid. 1,2-Dihydroxy-5-(methylthio)pent-1-en-3-one + Oxygen <=> 4-Methylthio-2-oxobutanoic acid + Formate (R07364, EC 1.13.11.54). Catalysed by 1,2-dihydroxy-3-keto-5-methylthiopentene dioxygenase: D3880_13300.
11. 4-Methylthio-2-oxobutanoic acid => L-Methionine. 4-Methylthio-2-oxobutanoic acid + L-Glutamate <=> L-Methionine + 2-Oxoglutarate (R07396, EC 2.6.1.57). Catalysed by aromatic-amino-acid transaminase: D3880_14830.

[Cysteine biosynthesis, serine => cysteine (module M00021, complete in this genome)]
1. L-Serine <=> O-Acetyl-L-serine. L-Serine + Acetyl-CoA <=> O-Acetyl-L-serine + CoA (R00586, EC 2.3.1.30). Catalysed by serine O-acetyltransferase: cysE (D3880_05930).
2. O-Acetyl-L-serine + Hydrogen sulfide => L-Cysteine. O-Acetyl-L-serine + Hydrogen sulfide <=> L-Cysteine + Acetate (R00897, EC 2.5.1.47). Catalysed by cysteine synthase: D3880_02120, cysK (D3880_15410).

[Cysteine biosynthesis, homocysteine + serine => cysteine (module M00338, complete in this genome)]
1. L-Serine + L-Homocysteine => L-Cystathionine. L-Serine + L-Homocysteine <=> L-Cystathionine + H2O (R01290, EC 4.2.1.22). Catalysed by cystathionine beta-synthase: D3880_01480.
2. L-Cystathionine <=> L-Cysteine. L-Cystathionine + H2O <=> L-Cysteine + Ammonia + 2-Oxobutanoate (R01001, EC 4.4.1.1). Catalysed by cystathionine gamma-lyase: D3880_01485.

[Methionine biosynthesis, aspartate => homoserine => methionine (module M00017, partly present)]
1. L-Aspartate => 4-Phospho-L-aspartate. ATP + L-Aspartate <=> ADP + 4-Phospho-L-aspartate (R00480, EC 2.7.2.4). Catalysed by aspartate kinase: D3880_07880.
2. 4-Phospho-L-aspartate => L-Aspartate 4-semialdehyde. L-Aspartate 4-semialdehyde + Orthophosphate + NADP+ <=> 4-Phospho-L-aspartate + NADPH + H+ (R02291, EC 1.2.1.11). Catalysed by aspartate-semialdehyde dehydrogenase: asd (D3880_14710).
3. L-Aspartate 4-semialdehyde <=> L-Homoserine. L-Homoserine + NAD+ <=> L-Aspartate 4-semialdehyde + NADH + H+ (R01773, EC 1.1.1.3). Catalysed by homoserine dehydrogenase: D3880_06190. Alternatively: L-Homoserine + NADP+ <=> L-Aspartate 4-semialdehyde + NADPH + H+ (R01775, EC 1.1.1.3). Catalysed by homoserine dehydrogenase: D3880_06190.
4. L-Homoserine <=> O-Succinyl-L-homoserine. Succinyl-CoA + L-Homoserine <=> CoA + O-Succinyl-L-homoserine (R01777, EC 2.3.1.46). Catalysed by homoserine O-acetyltransferase/O-succinyltransferase: D3880_01430.
5. O-Succinyl-L-homoserine => L-Cystathionine. Reaction R03260.
6. From the product of step 3: L-Homoserine => O-Phospho-L-homoserine. Reaction R01771.
7. O-Phospho-L-homoserine => L-Cystathionine. Reaction R13363.
8. L-Cystathionine => L-Homocysteine. Reaction R01286.
9. L-Homocysteine => L-Methionine. 5-Methyltetrahydrofolate + L-Homocysteine <=> Tetrahydrofolate + L-Methionine (R00946, EC 2.1.1.13). Catalysed by 5-methyltetrahydrofolate--homocysteine methyltransferase: D3880_11090. Alternatively: 5-Methyltetrahydropteroyltri-L-glutamate + L-Homocysteine <=> Tetrahydropteroyltri-L-glutamate + L-Methionine (R04405, EC 2.1.1.14). Catalysed by 5-methyltetrahydropteroyltriglutamate--homocysteine methyltransferase: D3880_16610.

[Further reactions]
- S-Adenosyl-L-homocysteine => L-Homocysteine. S-Adenosyl-L-homocysteine + H2O <=> Adenosine + L-Homocysteine (R00192, EC 3.13.2.1). Catalysed by adenosylhomocysteinase: D3880_01610.
- 5'-Methylthioadenosine => 5'-S-Methyl-5'-thioinosine. 5'-Methylthioadenosine + H2O <=> 5'-S-Methyl-5'-thioinosine + Ammonia (R09660, EC 3.5.4.31). Catalysed by 5-methylthioadenosine/S-adenosylhomocysteine deaminase: D3880_14890.
- 5'-S-Methyl-5'-thioinosine => S-Methyl-5-thio-D-ribose 1-phosphate. 5'-S-Methyl-5'-thioinosine + Orthophosphate <=> Hypoxanthine + S-Methyl-5-thio-D-ribose 1-phosphate (R09668, EC 2.4.2.44). Catalysed by 5'-methylthioinosine phosphorylase: D3880_14190.
- 1,2-Dihydroxy-5-(methylthio)pent-1-en-3-one => 3-(Methylthio)propanoate. 1,2-Dihydroxy-5-(methylthio)pent-1-en-3-one + Oxygen <=> 3-(Methylthio)propanoate + Formate + CO (R07363, EC 1.13.11.53). Catalysed by 1,2-dihydroxy-3-keto-5-methylthiopentene dioxygenase: D3880_13300.
- S-Inosyl-L-homocysteine => S-Adenosyl-L-homocysteine. S-Adenosyl-L-homocysteine + H2O <=> S-Inosyl-L-homocysteine + Ammonia (R00193, EC 3.5.4.28). Catalysed by 5-methylthioadenosine/S-adenosylhomocysteine deaminase: D3880_14890.
- L-Homoserine => O-Acetyl-L-homoserine. Acetyl-CoA + L-Homoserine <=> CoA + O-Acetyl-L-homoserine (R01776, EC 2.3.1.31). Catalysed by homoserine O-acetyltransferase/O-succinyltransferase: D3880_01430.
- 2-Oxobutanoate <=> (S)-2-Aminobutanoate. (S)-2-Aminobutanoate + 2-Oxoglutarate <=> 2-Oxobutanoate + L-Glutamate (R10991, EC 2.6.1.42). Catalysed by branched-chain amino acid aminotransferase: ilvE (D3880_20260).
- (S)-2-Aminobutanoate => gamma-L-Glutamyl-L-2-aminobutyrate. ATP + L-Glutamate + (S)-2-Aminobutanoate <=> ADP + Orthophosphate + gamma-L-Glutamyl-L-2-aminobutyrate (R10993, EC 6.3.2.2). Catalysed by glutamate---cysteine ligase: D3880_21195.
- L-Cysteine <=> Pyruvate. L-Cysteine + H2O <=> Hydrogen sulfide + Pyruvate + Ammonia (R00782, EC 4.4.1.1, 4.4.1.28). Catalysed by cystathionine gamma-lyase: D3880_01485; L-cysteine desulfidase: D3880_16315.
- Mercaptopyruvate => Pyruvate. Mercaptopyruvate + Thioredoxin <=> Hydrogen sulfide + Pyruvate + Thioredoxin disulfide (R03105, EC 2.8.1.2). Catalysed by thiosulfate/3-mercaptopyruvate sulfurtransferase: D3880_15555, D3880_20045.
- D-Cysteine => Pyruvate. D-Cysteine + H2O <=> Hydrogen sulfide + Ammonia + Pyruvate (R01874, EC 4.4.1.15). Catalysed by D-cysteine desulfhydrase: D3880_00840.
- L-Cystine => Thiocysteine. L-Cystine + H2O <=> Pyruvate + Ammonia + Thiocysteine (R02408, EC 4.4.1.1). Catalysed by cystathionine gamma-lyase: D3880_01485.
- L-Serine => Dehydroalanine. L-Serine <=> Dehydroalanine + H2O (R00590, EC 4.3.1.17). Catalysed by L-serine dehydratase: D3880_08870, D3880_12920.
- O-Phospho-L-serine <=> 3-Phosphonooxypyruvate. O-Phospho-L-serine + 2-Oxoglutarate <=> 3-Phosphonooxypyruvate + L-Glutamate (R04173, EC 2.6.1.52). Catalysed by phosphoserine aminotransferase: serC (D3880_14875).
- 3-Phosphonooxypyruvate <=> 3-Phospho-D-glycerate. 3-Phospho-D-glycerate + NAD+ <=> 3-Phosphonooxypyruvate + NADH + H+ (R01513, EC 1.1.1.95). Catalysed by D-3-phosphoglycerate dehydrogenase / 2-oxoglutarate reductase: D3880_01060.
- O-Phospho-L-serine => L-Cysteine. O-Phospho-L-serine + Hydrogen sulfide <=> L-Cysteine + Orthophosphate (R07274, EC 2.5.1.47). Catalysed by cysteine synthase: D3880_02120, cysK.
- 1-Aminocyclopropane-1-carboxylate => 2-Oxobutanoate. 1-Aminocyclopropane-1-carboxylate + H2O <=> 2-Oxobutanoate + Ammonia (R00997, EC 3.5.99.7). Catalysed by 1-aminocyclopropane-1-carboxylate deaminase: D3880_05460.
- O-Acetyl-L-serine => S-Sulfo-L-cysteine. O-Acetyl-L-serine + Thiosulfate <=> S-Sulfo-L-cysteine + Acetate (R03132, EC 2.5.1.144). Catalysed by S-sulfo-L-cysteine synthase (O-acetyl-L-serine-dependent): cysM (D3880_07030).
- (2R)-3-Sulfolactate <=> 3-Sulfopyruvate. (2R)-3-Sulfolactate + NAD+ <=> 3-Sulfopyruvate + NADH + H+ (R07136, EC 1.1.1.37). Catalysed by malate dehydrogenase: D3880_00865.

[Modules complete in this genome]
- Cysteine biosynthesis, serine => cysteine (M00021)
- Methionine salvage pathway (M00034)
- Cysteine biosynthesis, homocysteine + serine => cysteine (M00338)
